Organism: Homo sapiens
Evidence: text mining, prediction, high-throughput screens or automatic expansion of pathway diagrams; not curated as such by hand

Text-mined or predicted regulation:
SP1 (Transcription factor Sp1) induces transcription of [this gene product] [ExTRI; PMID 17273778]
Transcription factors without a cited paper, each regulates transcription of [this gene product]: CEBPA, CTCF, E2F4, EGR1, FOS, FOXA1, FOXP1, PRDM14, TFAP2C [PAZAR, DoRothEA confidence D]; CEBPD, MBD1, MBD2, NFYB, ZHX2, ZNF197, ZNF766 [ReMap, DoRothEA confidence D]; E2F6 [HOCOMOCO, ReMap, DoRothEA confidence C]; HNF4A [ENCODE-proximal, PAZAR, DoRothEA confidence D]; RAD21 [ENCODE-proximal]; STAT1 [JASPAR, PAZAR, DoRothEA confidence C]

Target: FZD5
Identifier: Q13467
Protein name: Frizzled-5